# Polyketide sugar unit biosynthesis - Affinundibacterium cyanobacteriorum
KEGG pathway ucy00523
Organism: Affinundibacterium cyanobacteriorum (Prokaryotes > Bacteria > Betaproteobacteria > Affinundibacterium)
Projected from a reference pathway through KEGG orthologs, so not all of it need apply to this organism.
Only part of this genome's gene assignments is listed here.
Class: Metabolism > Metabolism of terpenoids and polyketides

[dTDP-L-Rha biosynthesis, Glc-1P => dTDP-L-Rha (module M00793, complete in this genome)]
Step 1: D-Glucose 1-phosphate => dTDP-glucose. dTTP + D-Glucose 1-phosphate <=> Diphosphate + dTDP-glucose (R02328, EC 2.7.7.24). Catalysed by glucose-1-phosphate thymidylyltransferase: rfbA (RF679_11380).
Step 2: dTDP-glucose => dTDP-4-oxo-6-deoxy-D-glucose. dTDP-glucose <=> dTDP-4-oxo-6-deoxy-D-glucose + H2O (R06513, EC 4.2.1.46). Catalysed by dTDP-glucose 4,6-dehydratase: rfbB (RF679_11375).
Step 3: dTDP-4-oxo-6-deoxy-D-glucose <=> dTDP-4-dehydro-beta-L-rhamnose (R06514, EC 5.1.3.13). Catalysed by dTDP-4-dehydrorhamnose 3,5-epimerase: rfbC (RF679_11385).
Step 4: dTDP-4-dehydro-beta-L-rhamnose => dTDP-L-rhamnose. dTDP-L-rhamnose + NADP+ <=> dTDP-4-dehydro-beta-L-rhamnose + NADPH + H+ (R02777, EC 1.1.1.133). Catalysed by dTDP-4-dehydrorhamnose reductase: rfbD (RF679_11390).

[Modules complete in this genome]
* dTDP-L-Rha biosynthesis, Glc-1P => dTDP-L-Rha (M00793)
